Phytohormone action > ethylene > biosynthesis > regulatory substrate adaptor of CUL3-BTB E3 ubiquitin ligase (ETO)
Brassica rapa, MapMan bin assignment (PLAZA 5.0)

Identifier: 11.5.1.3
Parent bin: Phytohormone action > ethylene > biosynthesis

Genes assigned to this bin (6):
- BraA03t11353Z
- BraA03t12269Z
- BraA03t13955Z
- BraA05t19746Z
- BraA09t39953Z
- BraA10t43659Z
